Aromatic amino acid biosynthesis in Candidatus Azobacteroides pseudotrichonymphae genomovar. CFP2 CfPt1-2

Genome GCF_000010645.1 (Bacteroidota); 17 of 23 orthologous groups present.

- AroGA, 3-deoxy-D-arabino-heptulosonate 7-phosphate (DAHP) synthase (COG2876; EC 2.5.1.54): CFPG_RS00970 (WP_012573198.1, 355 aa)
  D-erythrose 4-phosphate + phosphoenolpyruvate + H2O = 7-phospho-2-dehydro-3-deoxy-D-arabino-heptonate + phosphate
- AroB, 3-dehydroquinate synthetase (COG0337; EC 4.2.3.4): CFPG_RS02290 (WP_012573422.1, 351 aa)
  7-phospho-2-dehydro-3-deoxy-D-arabino-heptonate = 3-dehydroquinate + phosphate
- AroQ, 3-dehydroquinate dehydratase (COG0757; EC 4.2.1.10): CFPG_RS01835 (WP_012573345.1, 139 aa)
  3-dehydroquinate = 3-dehydroshikimate + H2O
- AroE, Shikimate 5-dehydrogenase (COG0169; EC 1.1.1.25): CFPG_RS03290 (WP_012573590.1, 250 aa)
  shikimate + NADP(+) = 3-dehydroshikimate + NADPH + H(+)
- AroK, Shikimate kinase (COG0703; EC 2.7.1.71): CFPG_RS01110 (WP_012573223.1, 170 aa)
  shikimate + ATP = 3-phosphoshikimate + ADP + H(+)
- AroA, 5-enolpyruvylshikimate-3-phosphate synthase (COG0128; EC 2.5.1.19): CFPG_RS04465 (WP_012573770.1, 426 aa)
  3-phosphoshikimate + phosphoenolpyruvate = 5-O-(1-carboxyvinyl)-3-phosphoshikimate + phosphate
- AroC, Chorismate synthase (COG0082; EC 4.2.3.5): CFPG_RS03760 (WP_012573678.1, 354 aa)
  5-O-(1-carboxyvinyl)-3-phosphoshikimate = chorismate + phosphate
- PheA, Chorismate mutase (COG1605; EC 5.4.99.5): CFPG_RS00970 (WP_012573198.1, 355 aa)
  chorismate = prephenate
- PheA2, Prephenate dehydratase (COG0077; EC 4.2.1.51): CFPG_RS00980 (WP_012573200.1, 283 aa)
  prephenate + H(+) = 3-phenylpyruvate + CO2 + H2O
- TyrA, Prephenate dehydrogenase (COG0287; EC 1.3.1.12): CFPG_RS00965 (WP_012573197.1, 262 aa)
  prephenate + NAD(+) = 3-(4-hydroxyphenyl)pyruvate + CO2 + NADH
- TrpE, Anthranilate/para-aminobenzoate synthases component I (COG0147): CFPG_RS00110 (WP_012573044.1, 468 aa)
- PabA, Anthranilate/para-aminobenzoate synthase component II (glutamine amidotransferase) (COG0512): CFPG_RS02245 (WP_012573413.1, 194 aa)
- TrpD, Anthranilate phosphoribosyltransferase glycosyltransferase domain (COG0547; EC 2.4.2.18): CFPG_RS02250 (WP_012573414.1, 341 aa)
  N-(5-phospho-beta-D-ribosyl)anthranilate + diphosphate = 5-phospho-alpha-D-ribose 1-diphosphate + anthranilate
- TrpF, Phosphoribosylanthranilate isomerase (COG0135; EC 5.3.1.24): CFPG_RS02260 (WP_012573416.1, 204 aa)
  N-(5-phospho-beta-D-ribosyl)anthranilate = 1-(2-carboxyphenylamino)-1-deoxy-D-ribulose 5-phosphate
- TrpC, Indole-3-glycerol phosphate synthase (COG0134; EC 4.1.1.48): CFPG_RS02255 (WP_012573415.1, 262 aa)
  1-(2-carboxyphenylamino)-1-deoxy-D-ribulose 5-phosphate + H(+) = (1S,2R)-1-C-(indol-3-yl)glycerol 3-phosphate + CO2 + H2O
- TrpA, Tryptophan synthase alpha chain (COG0159; EC 4.2.1.20): CFPG_RS02265 (WP_012573417.1, 256 aa)
  (1S,2R)-1-C-(indol-3-yl)glycerol 3-phosphate + L-serine = D-glyceraldehyde 3-phosphate + L-tryptophan + H2O
- TrpB, Tryptophan synthase beta chain (COG0133; EC 4.2.1.20): CFPG_RS00220 (WP_012573065.1, 396 aa)
  (1S,2R)-1-C-(indol-3-yl)glycerol 3-phosphate + L-serine = D-glyceraldehyde 3-phosphate + L-tryptophan + H2O
Not found in this genome: AroG1 (COG0722), AroG2 (COG3200), AroD (COG0710), AroK2 (COG1685), AroH (COG4401), TrpB2 (COG1350)
